UDP-N-acetyl-alpha-D-glucosamine biosynthesis in Solidesulfovibrio aerotolerans

Class: Nucleotide-sugar biosynthesis. Proteins placed by automatic annotation (unreviewed entries).

Sub-pathway: UDP-N-acetyl-alpha-D-glucosamine from N-acetyl-alpha-D-glucosamine 1-phosphate
Step 1 of 1: UDP-N-acetylglucosamine diphosphorylase (EC 2.7.7.23); glucosamine-1-phosphate N-acetyltransferase (EC 2.3.1.157). Genes: glmU (GTA51_04485, A0A7C9NIB8)
  N-acetyl-alpha-D-glucosamine 1-phosphate + UTP + H(+) = UDP-N-acetyl-alpha-D-glucosamine + diphosphate [RHEA:13509]
  alpha-D-glucosamine 1-phosphate + acetyl-CoA = N-acetyl-alpha-D-glucosamine 1-phosphate + CoA + H(+) [RHEA:13725]
